Organism: Olsenella uli DSM 7084. Proteins placed by automatic annotation (unreviewed entries).

Sub-pathway: L-histidine from 5-phospho-alpha-D-ribose 1-diphosphate
Step 1 of 9: ATP phosphoribosyltransferase (EC 2.4.2.17). Genes: hisZ (Olsu_1301, E1QWA4)
  1-(5-phospho-beta-D-ribosyl)-ATP + diphosphate = 5-phospho-alpha-D-ribose 1-diphosphate + ATP [RHEA:18473]
Step 3 of 9: phosphoribosyl-AMP cyclohydrolase (EC 3.5.4.19); phosphoribosyl-ATP diphosphatase (EC 3.6.1.31). Genes: hisI (Olsu_1292, E1QW95)
  1-(5-phospho-beta-D-ribosyl)-5'-AMP + H2O = 1-(5-phospho-beta-D-ribosyl)-5-[(5-phospho-beta-D-ribosylamino)methylideneamino]imidazole-4-carboxamide [RHEA:20049]
  1-(5-phospho-beta-D-ribosyl)-ATP + H2O = 1-(5-phospho-beta-D-ribosyl)-5'-AMP + diphosphate + H(+) [RHEA:22828]
Step 4 of 9: 1-(5-phosphoribosyl)-5-[(5-phosphoribosylamino)methylideneamino]imidazole-4-carboxamide isomerase (EC 5.3.1.16). Genes: hisA (Olsu_1296, E1QW99)
  1-(5-phospho-beta-D-ribosyl)-5-[(5-phospho-beta-D-ribosylamino)methylideneamino]imidazole-4-carboxamide = 5-[(5-phospho-1-deoxy-D-ribulos-1-ylimino)methylamino]-1-(5-phospho-beta-D-ribosyl)imidazole-4-carboxamide [RHEA:15469]
Step 5 of 9: imidazole glycerol-phosphate synthase (EC 4.3.2.10). Genes: hisF (Olsu_1295, E1QW98)
  5-[(5-phospho-1-deoxy-D-ribulos-1-ylimino)methylamino]-1-(5-phospho-beta-D-ribosyl)imidazole-4-carboxamide + L-glutamine = D-erythro-1-(imidazol-4-yl)glycerol 3-phosphate + 5-amino-1-(5-phospho-beta-D-ribosyl)imidazole-4-carboxamide + L-glutamate + H(+) [RHEA:24793]
Step 5 of 9: imidazole glycerol-phosphate synthase (EC 4.3.2.10); glutaminase (EC 3.5.1.2). Genes: hisH (Olsu_1297, E1QWA0)
  5-[(5-phospho-1-deoxy-D-ribulos-1-ylimino)methylamino]-1-(5-phospho-beta-D-ribosyl)imidazole-4-carboxamide + L-glutamine = D-erythro-1-(imidazol-4-yl)glycerol 3-phosphate + 5-amino-1-(5-phospho-beta-D-ribosyl)imidazole-4-carboxamide + L-glutamate + H(+) [RHEA:24793]
  L-glutamine + H2O = L-glutamate + NH4(+) [RHEA:15889]
Step 6 of 9: imidazoleglycerol-phosphate dehydratase (EC 4.2.1.19). Genes: hisB (Olsu_1298, E1QWA1)
  D-erythro-1-(imidazol-4-yl)glycerol 3-phosphate = 3-(imidazol-4-yl)-2-oxopropyl phosphate + H2O [RHEA:11040]
Step 7 of 9: histidinol-phosphate transaminase (EC 2.6.1.9). Genes: hisC (Olsu_1299, E1QWA2)
  L-histidinol phosphate + 2-oxoglutarate = 3-(imidazol-4-yl)-2-oxopropyl phosphate + L-glutamate [RHEA:23744]
Step 8 of 9: histidinol-phosphatase (EC 3.1.3.15). Genes: Olsu_1392 (E1QWJ2)
  L-histidinol phosphate + H2O = L-histidinol + phosphate [RHEA:14465]
Step 9 of 9: histidinol dehydrogenase (EC 1.1.1.23). Genes: hisD (Olsu_1300, E1QWA3)
  L-histidinol + 2 NAD(+) + H2O = L-histidine + 2 NADH + 3 H(+) [RHEA:20641]

Pathway: L-histidine biosynthesis (amino-acid biosynthesis) in Olsenella uli DSM 7084.
